# Protein modification > glycosylation > N-linked glycosylation > complex N-glycan maturation > beta-1,2-xylosyltransferase

Organism: Anthoceros agrestis
Source: MapMan bin assignment (PLAZA 5.0)

Genes assigned to this bin (1):
- AagrBONN_evm.TU.Sc2ySwM_228.1049

Identifier: 18.1.1.6.7
Parent bin: Protein modification > glycosylation > N-linked glycosylation > complex N-glycan maturation
